Arginine and proline metabolism - Serratia odorifera
KEGG pathway sof00330
Organism: Serratia odorifera (Prokaryotes > Bacteria > Enterobacteria > Serratia)
Projected from a reference pathway through KEGG orthologs, so not all of it need apply to this organism.
Class: Metabolism > Amino acid metabolism

GABA biosynthesis, prokaryotes, putrescine => GABA (module M00136, complete in this genome):
Step 1: Putrescine => gamma-L-Glutamylputrescine. ATP + L-Glutamate + Putrescine <=> ADP + Orthophosphate + gamma-L-Glutamylputrescine (R07414, EC 6.3.1.11). Catalysed by gamma-glutamylputrescine synthase: puuA_2 (NCTC11214_03509), puuA_3 (NCTC11214_04758).
Step 2: gamma-L-Glutamylputrescine => gamma-Glutamyl-gamma-aminobutyraldehyde. gamma-L-Glutamylputrescine + H2O + Oxygen <=> gamma-Glutamyl-gamma-aminobutyraldehyde + Ammonia + Hydrogen peroxide (R07415, EC 1.4.3.-). Catalysed by gamma-glutamylputrescine oxidase: puuB_1 (NCTC11214_04373), puuB_3 (NCTC11214_04762).
Step 3: gamma-Glutamyl-gamma-aminobutyraldehyde => 4-(L-gamma-Glutamylamino)butanoate. gamma-Glutamyl-gamma-aminobutyraldehyde + NAD+ + H2O <=> 4-(L-gamma-Glutamylamino)butanoate + NADH + H+ (R07417, EC 1.2.1.99). Catalysed by 4-(gamma-glutamylamino)butanal dehydrogenase: puuC_3 (NCTC11214_04761). Alternatively: gamma-Glutamyl-gamma-aminobutyraldehyde + NADP+ + H2O <=> 4-(L-gamma-Glutamylamino)butanoate + NADPH + H+ (R07418, EC 1.2.1.99). Catalysed by 4-(gamma-glutamylamino)butanal dehydrogenase: puuC_3.
Step 4: 4-(L-gamma-Glutamylamino)butanoate => 4-Aminobutanoate. 4-(L-gamma-Glutamylamino)butanoate + H2O <=> 4-Aminobutanoate + L-Glutamate (R07419, EC 3.5.1.94). Catalysed by gamma-glutamyl-gamma-aminobutyrate hydrolase: puuD (NCTC11214_04759).

Arginine succinyltransferase pathway, arginine => glutamate (module M00879, complete in this genome):
Step 1: L-Arginine => N2-Succinyl-L-arginine. Succinyl-CoA + L-Arginine <=> CoA + N2-Succinyl-L-arginine (R00832, EC 2.3.1.109). Catalysed by arginine N-succinyltransferase: aruG (NCTC11214_03934).
Step 2: N2-Succinyl-L-arginine => N2-Succinyl-L-ornithine. N2-Succinyl-L-arginine + 2 H2O <=> N2-Succinyl-L-ornithine + CO2 + 2 Ammonia (R04189, EC 3.5.3.23). Catalysed by succinylarginine dihydrolase: astB_2 (NCTC11214_03938).
Step 3: N2-Succinyl-L-ornithine => N-Succinyl-L-glutamate 5-semialdehyde. N2-Succinyl-L-ornithine + 2-Oxoglutarate <=> N-Succinyl-L-glutamate 5-semialdehyde + L-Glutamate (R04217, EC 2.6.1.81). Catalysed by succinylornithine aminotransferase: astC (NCTC11214_03933).
Step 4: N-Succinyl-L-glutamate 5-semialdehyde => N-Succinyl-L-glutamate. N-Succinyl-L-glutamate 5-semialdehyde + NAD+ + H2O <=> N-Succinyl-L-glutamate + NADH + H+ (R05049, EC 1.2.1.71). Catalysed by succinylglutamic semialdehyde dehydrogenase: astD_1 (NCTC11214_03935).
Step 5: N-Succinyl-L-glutamate => L-Glutamate. N-Succinyl-L-glutamate + H2O <=> L-Glutamate + Succinate (R00411, EC 3.5.1.96). Catalysed by succinylglutamate desuccinylase: astE (NCTC11214_03939).

Polyamine biosynthesis, arginine => agmatine => putrescine => spermidine (module M00133, complete in this genome):
Step 1: L-Arginine => Agmatine. L-Arginine <=> Agmatine + CO2 (R00566, EC 4.1.1.19). Catalysed by arginine decarboxylase: speA (NCTC11214_02653).
Step 2: Agmatine => Putrescine. Agmatine + H2O <=> Putrescine + Urea (R01157, EC 3.5.3.11). Catalysed by agmatinase: speB (NCTC11214_02654).
Step 3: New starting compound: S-Adenosyl-L-methionine => S-Adenosylmethioninamine. S-Adenosyl-L-methionine + H+ <=> S-Adenosylmethioninamine + CO2 (R00178, EC 4.1.1.50). Catalysed by S-adenosylmethionine decarboxylase: speD (NCTC11214_02617).
Step 4: S-Adenosylmethioninamine + Putrescine => Spermidine. S-Adenosylmethioninamine + Putrescine <=> 5'-Methylthioadenosine + Spermidine (R01920, EC 2.5.1.16). Catalysed by spermidine synthase: speE (NCTC11214_02618).

Proline biosynthesis, glutamate => proline (module M00015, complete in this genome):
Step 1: L-Glutamate => L-Glutamyl 5-phosphate. ATP + L-Glutamate <=> ADP + L-Glutamyl 5-phosphate (R00239, EC 2.7.2.11). Catalysed by glutamate 5-kinase: proB (NCTC11214_00530).
Step 2: L-Glutamyl 5-phosphate => L-Glutamate 5-semialdehyde. L-Glutamate 5-semialdehyde + Orthophosphate + NADP+ <=> L-Glutamyl 5-phosphate + NADPH + H+ (R03313, EC 1.2.1.41). Catalysed by glutamate-5-semialdehyde dehydrogenase: proA (NCTC11214_00529).
Step 3: L-Glutamate 5-semialdehyde <=> (S)-1-Pyrroline-5-carboxylate. L-Glutamate 5-semialdehyde <=> (S)-1-Pyrroline-5-carboxylate + H2O (R03314). Non-enzymatic.
Step 4: (S)-1-Pyrroline-5-carboxylate <=> L-Proline. L-Proline + NADP+ <=> (S)-1-Pyrroline-5-carboxylate + NADPH + H+ (R01251, EC 1.5.1.2). Catalysed by pyrroline-5-carboxylate reductase: proC (NCTC11214_02581).

Proline degradation, proline => glutamate (module M00970, complete in this genome):
Step 1: L-Proline => (S)-1-Pyrroline-5-carboxylate. L-Proline + Quinone <=> (S)-1-Pyrroline-5-carboxylate + Hydroquinone (R01253, EC 1.5.5.2). Catalysed by proline dehydrogenase: putA_2 (NCTC11214_03878); RHH-type transcriptional regulator, proline utilization regulon repressor / proline dehydrogenase / delta 1-pyrroline-5-carboxylate dehydrogenase: putA_1 (NCTC11214_03877).
Step 2: (S)-1-Pyrroline-5-carboxylate <=> L-Glutamate 5-semialdehyde. L-Glutamate 5-semialdehyde <=> (S)-1-Pyrroline-5-carboxylate + H2O (R03314). Non-enzymatic.
Step 3: L-Glutamate 5-semialdehyde => L-Glutamate. L-Glutamate 5-semialdehyde + NADP+ + H2O <=> L-Glutamate + NADPH + H+ (R13148, EC 1.2.1.88). Catalysed by RHH-type transcriptional regulator, proline utilization regulon repressor / proline dehydrogenase / delta 1-pyrroline-5-carboxylate dehydrogenase: putA_1.

Further reactions:
  N4-Acetylaminobutanal => 4-Acetamidobutanoate. N4-Acetylaminobutanal + NAD+ + H2O <=> 4-Acetamidobutanoate + NADH + H+ (R05050, EC 1.2.1.3). Catalysed by aldehyde dehydrogenase (NAD+): feaB_2 (NCTC11214_00495), xylG_1 (NCTC11214_00930), astD_2 (NCTC11214_03936), puuC_2 (NCTC11214_04454).
  (S)-1-Pyrroline-5-carboxylate <=> L-Proline. L-Proline + NAD+ <=> (S)-1-Pyrroline-5-carboxylate + NADH + H+ (R01248, EC 1.5.1.2). Catalysed by pyrroline-5-carboxylate reductase: proC.
  L-Ornithine => Putrescine. L-Ornithine <=> Putrescine + CO2 (R00670, EC 4.1.1.17). Catalysed by ornithine decarboxylase: speC_1 (NCTC11214_01080), speC_2 (NCTC11214_02566).
  4-Aminobutyraldehyde => 4-Aminobutanoate. 4-Aminobutyraldehyde + NADP+ + H2O <=> 4-Aminobutanoate + NADPH + H+ (R01986, EC 1.2.1.3). Catalysed by aldehyde dehydrogenase (NAD+): feaB_2, xylG_1, astD_2, puuC_2.
  4-Aminobutyraldehyde => 4-Aminobutanoate. 4-Aminobutyraldehyde + NAD+ + H2O <=> 4-Aminobutanoate + NADH + H+ (R02549, EC 1.2.1.3). Catalysed by aldehyde dehydrogenase (NAD+): feaB_2, xylG_1, astD_2, puuC_2.
  Putrescine => N-Acetylputrescine. Acetyl-CoA + Putrescine <=> CoA + N-Acetylputrescine (R01154, EC 2.3.1.57). Catalysed by diamine N-acetyltransferase: speG_2 (NCTC11214_03138).
  Creatinine => N-Methylhydantoin. Creatinine + H2O <=> N-Methylhydantoin + Ammonia (R02922, EC 3.5.4.21). Catalysed by cytosine/creatinine deaminase: codA (NCTC11214_01336).
  N-Methylhydantoin <=> N-Carbamoylsarcosine. ATP + N-Methylhydantoin + 2 H2O <=> ADP + Orthophosphate + N-Carbamoylsarcosine (R03187, EC 3.5.2.14). Catalysed by N-methylhydantoinase A: acxA (NCTC11214_04469); N-methylhydantoinase B: NCTC11214_04471.
  L-Glutamate 5-semialdehyde => L-Glutamate. L-Glutamate 5-semialdehyde + NAD+ + H2O <=> L-Glutamate + NADH + H+ (R00245, EC 1.2.1.88). Catalysed by RHH-type transcriptional regulator, proline utilization regulon repressor / proline dehydrogenase / delta 1-pyrroline-5-carboxylate dehydrogenase: putA_1.
  (S)-1-Pyrroline-5-carboxylate => L-Glutamate. (S)-1-Pyrroline-5-carboxylate + NAD+ + 2 H2O <=> L-Glutamate + NADH + H+ (R00707, EC 1.2.1.88). Catalysed by RHH-type transcriptional regulator, proline utilization regulon repressor / proline dehydrogenase / delta 1-pyrroline-5-carboxylate dehydrogenase: putA_1.
  L-1-Pyrroline-3-hydroxy-5-carboxylate => Hydroxyproline. Hydroxyproline + NAD+ <=> L-1-Pyrroline-3-hydroxy-5-carboxylate + NADH + H+ (R03291, EC 1.5.1.2). Catalysed by pyrroline-5-carboxylate reductase: proC.
  L-1-Pyrroline-3-hydroxy-5-carboxylate => Hydroxyproline. Hydroxyproline + NADP+ <=> L-1-Pyrroline-3-hydroxy-5-carboxylate + NADPH + H+ (R03293, EC 1.5.1.2). Catalysed by pyrroline-5-carboxylate reductase: proC.
  L-4-Hydroxyglutamate semialdehyde => L-erythro-4-Hydroxyglutamate. L-erythro-4-Hydroxyglutamate + NADH + H+ <=> L-4-Hydroxyglutamate semialdehyde + NAD+ + H2O (R05051, EC 1.2.1.88). Catalysed by RHH-type transcriptional regulator, proline utilization regulon repressor / proline dehydrogenase / delta 1-pyrroline-5-carboxylate dehydrogenase: putA_1.
  L-erythro-4-Hydroxyglutamate => (4R)-4-Hydroxy-2-oxoglutarate. L-erythro-4-Hydroxyglutamate + 2-Oxoglutarate <=> (4R)-4-Hydroxy-2-oxoglutarate + L-Glutamate (R05052, EC 2.6.1.1). Catalysed by aspartate aminotransferase: ybdL_3 (NCTC11214_05546); aspartate aminotransferase: aspC_3 (NCTC11214_05095).
  L-1-Pyrroline-3-hydroxy-5-carboxylate => L-erythro-4-Hydroxyglutamate. L-1-Pyrroline-3-hydroxy-5-carboxylate + NAD+ + 2 H2O <=> L-erythro-4-Hydroxyglutamate + NADH + H+ (R04444, EC 1.2.1.88). Catalysed by RHH-type transcriptional regulator, proline utilization regulon repressor / proline dehydrogenase / delta 1-pyrroline-5-carboxylate dehydrogenase: putA_1.
  L-1-Pyrroline-3-hydroxy-5-carboxylate => L-erythro-4-Hydroxyglutamate. L-1-Pyrroline-3-hydroxy-5-carboxylate + NADP+ + 2 H2O <=> L-erythro-4-Hydroxyglutamate + NADPH + H+ (R04445, EC 1.2.1.88). Catalysed by RHH-type transcriptional regulator, proline utilization regulon repressor / proline dehydrogenase / delta 1-pyrroline-5-carboxylate dehydrogenase: putA_1.
  Peptide => L-Proline. Peptide + H2O <=> L-Proline + Peptide (R00135, EC 3.4.11.5). Catalysed by proline iminopeptidase: pip (NCTC11214_03989).

Modules complete in this genome:
  Polyamine biosynthesis, arginine => agmatine => putrescine => spermidine (M00133)
  GABA biosynthesis, prokaryotes, putrescine => GABA (M00136)
  Proline biosynthesis, glutamate => proline (M00015)
  Arginine succinyltransferase pathway, arginine => glutamate (M00879)
  Proline degradation, proline => glutamate (M00970)
